MapMan bin: External stimuli response > toxic compounds > arsenic > arsenate reductase (ACR2)
Species: Petunia axillaris
Database: MapMan bin assignment (PLAZA 5.0)
Identifier: 26.7.2.1
Parent bin: External stimuli response > toxic compounds > arsenic

Genes assigned to this bin (1):
- Peaxi162Scf00282g00715
